RNA processing > pre-mRNA splicing > spliceosome assembly and disassembly > RNA helicase activities > RNA helicase (Brr2)
Solanum lycopersicum, MapMan bin assignment (PLAZA 5.0)

Identifier: 16.2.7.1.4
Parent bin: RNA processing > pre-mRNA splicing > spliceosome assembly and disassembly > RNA helicase activities

Genes assigned to this bin (4):
- LOC101260947 (DExH-box ATP-dependent RNA helicase DExH14)
- Solyc06g065300.4
- Solyc06g071620.3
- Solyc06g082100.4
